# Purine metabolism - Leptospirillum sp. Group II
KEGG pathway leg00230
Organism: Leptospirillum sp. Group II (Prokaryotes > Bacteria > Nitrospirota > Leptospirillum)
The steps and any description are KEGG's general ones. This genome's genes are matched to them by orthology.
Class: Metabolism > Nucleotide metabolism

De novo purine biosynthesis, PRPP + glutamine => IMP (module M00048, complete in this genome)
(1) 5-Phospho-alpha-D-ribose 1-diphosphate + L-Glutamine => 5-Phosphoribosylamine. 5-Phosphoribosylamine + Diphosphate + L-Glutamate <=> L-Glutamine + 5-Phospho-alpha-D-ribose 1-diphosphate + H2O (R01072, EC 2.4.2.14). Catalysed by amidophosphoribosyltransferase: ABH19_05335.
(2) 5-Phosphoribosylamine => 5'-Phosphoribosylglycinamide. ATP + 5-Phosphoribosylamine + Glycine <=> ADP + Orthophosphate + 5'-Phosphoribosylglycinamide (R04144, EC 6.3.4.13). Catalysed by phosphoribosylamine---glycine ligase: ABH19_07160.
(3) 5'-Phosphoribosylglycinamide => 5'-Phosphoribosyl-N-formylglycinamide. 10-Formyltetrahydrofolate + 5'-Phosphoribosylglycinamide <=> Tetrahydrofolate + 5'-Phosphoribosyl-N-formylglycinamide (R04325, EC 2.1.2.2). Catalysed by phosphoribosylglycinamide formyltransferase 1: ABH19_11470.
(4) 5'-Phosphoribosyl-N-formylglycinamide => 2-(Formamido)-N1-(5'-phosphoribosyl)acetamidine. ATP + 5'-Phosphoribosyl-N-formylglycinamide + L-Glutamine + H2O <=> ADP + Orthophosphate + 2-(Formamido)-N1-(5'-phosphoribosyl)acetamidine + L-Glutamate (R04463, EC 6.3.5.3). Catalysed by phosphoribosylformylglycinamidine synthase subunit PurS: ABH19_06935; phosphoribosylformylglycinamidine synthase subunit PurQ / glutaminase: ABH19_05345; phosphoribosylformylglycinamidine synthase subunit PurL: ABH19_05340.
(5) 2-(Formamido)-N1-(5'-phosphoribosyl)acetamidine => Aminoimidazole ribotide. ATP + 2-(Formamido)-N1-(5'-phosphoribosyl)acetamidine <=> ADP + Orthophosphate + Aminoimidazole ribotide (R04208, EC 6.3.3.1). Catalysed by phosphoribosylformylglycinamidine cyclo-ligase: ABH19_11475.
(6) Aminoimidazole ribotide => 5-Carboxyamino-1-(5-phospho-D-ribosyl)imidazole. ATP + Aminoimidazole ribotide + HCO3- <=> ADP + Orthophosphate + 5-Carboxyamino-1-(5-phospho-D-ribosyl)imidazole (R07404, EC 6.3.4.18). Catalysed by 5-(carboxyamino)imidazole ribonucleotide synthase: ABH19_06180.
(7) 5-Carboxyamino-1-(5-phospho-D-ribosyl)imidazole <=> 1-(5-Phospho-D-ribosyl)-5-amino-4-imidazolecarboxylate (R07405, EC 5.4.99.18). Catalysed by 5-(carboxyamino)imidazole ribonucleotide mutase: ABH19_06175.
(8) 1-(5-Phospho-D-ribosyl)-5-amino-4-imidazolecarboxylate <=> 1-(5'-Phosphoribosyl)-5-amino-4-(N-succinocarboxamide)-imidazole. ATP + 1-(5-Phospho-D-ribosyl)-5-amino-4-imidazolecarboxylate + L-Aspartate <=> ADP + Orthophosphate + 1-(5'-Phosphoribosyl)-5-amino-4-(N-succinocarboxamide)-imidazole (R04591, EC 6.3.2.6). Catalysed by phosphoribosylaminoimidazole-succinocarboxamide synthase: ABH19_06940.
(9) 1-(5'-Phosphoribosyl)-5-amino-4-(N-succinocarboxamide)-imidazole <=> 1-(5'-Phosphoribosyl)-5-amino-4-imidazolecarboxamide. 1-(5'-Phosphoribosyl)-5-amino-4-(N-succinocarboxamide)-imidazole <=> Fumarate + 1-(5'-Phosphoribosyl)-5-amino-4-imidazolecarboxamide (R04559, EC 4.3.2.2). Catalysed by adenylosuccinate lyase: ABH19_06945.
(10) 1-(5'-Phosphoribosyl)-5-amino-4-imidazolecarboxamide => 1-(5'-Phosphoribosyl)-5-formamido-4-imidazolecarboxamide. 10-Formyltetrahydrofolate + 1-(5'-Phosphoribosyl)-5-amino-4-imidazolecarboxamide <=> Tetrahydrofolate + 1-(5'-Phosphoribosyl)-5-formamido-4-imidazolecarboxamide (R04560, EC 2.1.2.3). Catalysed by phosphoribosylaminoimidazolecarboxamide formyltransferase / IMP cyclohydrolase: purH (ABH19_07165).
(11) 1-(5'-Phosphoribosyl)-5-formamido-4-imidazolecarboxamide <=> IMP. IMP + H2O <=> 1-(5'-Phosphoribosyl)-5-formamido-4-imidazolecarboxamide (R01127, EC 3.5.4.10). Catalysed by phosphoribosylaminoimidazolecarboxamide formyltransferase / IMP cyclohydrolase: purH.

Guanine ribonucleotide biosynthesis, IMP => GDP,GTP (module M00050, complete in this genome)
(1) IMP => Xanthosine 5'-phosphate. IMP + NAD+ + H2O <=> Xanthosine 5'-phosphate + NADH + H+ (R01130, EC 1.1.1.205). Catalysed by IMP dehydrogenase: ABH19_10015.
(2) Xanthosine 5'-phosphate => GMP. ATP + Xanthosine 5'-phosphate + Ammonia <=> AMP + Diphosphate + GMP (R01230, EC 6.3.5.2). Catalysed by GMP synthase (glutamine-hydrolysing): ABH19_05930, guaA (ABH19_10020). Alternatively: ATP + Xanthosine 5'-phosphate + L-Glutamine + H2O <=> AMP + Diphosphate + GMP + L-Glutamate (R01231, EC 6.3.5.2). Catalysed by GMP synthase (glutamine-hydrolysing): ABH19_05930, guaA.
(3) GMP <=> GDP. ATP + GMP <=> ADP + GDP (R00332, EC 2.7.4.8). Catalysed by guanylate kinase: ABH19_05545.
(4) GDP <=> GTP. ATP + GDP <=> ADP + GTP (R00330, EC 2.7.4.6). Catalysed by nucleoside-diphosphate kinase: ABH19_05905.

Adenine ribonucleotide biosynthesis, IMP => ADP,ATP (module M00049, complete in this genome)
(1) IMP => N6-(1,2-Dicarboxyethyl)-AMP. GTP + IMP + L-Aspartate <=> GDP + Orthophosphate + N6-(1,2-Dicarboxyethyl)-AMP (R01135, EC 6.3.4.4). Catalysed by adenylosuccinate synthase: ABH19_12355.
(2) N6-(1,2-Dicarboxyethyl)-AMP => AMP. N6-(1,2-Dicarboxyethyl)-AMP <=> Fumarate + AMP (R01083, EC 4.3.2.2). Catalysed by adenylosuccinate lyase: ABH19_06945.
(3) AMP <=> ADP. ATP + AMP <=> 2 ADP (R00127, EC 2.7.4.3). Catalysed by adenylate kinase: ABH19_05250.
(4) ADP <=> ATP. ATP + NDP <=> ADP + Nucleoside triphosphate (R00331, EC 2.7.4.6). Catalysed by nucleoside-diphosphate kinase: ABH19_05905.

Deoxyribonucleotide biosynthesis, ADP/GDP/CDP/UDP => dATP/dGTP/dCTP/dUTP (module M00053, partly present)
(1) ADP => dADP. dADP + Thioredoxin disulfide + H2O <=> Thioredoxin + ADP (R02017, EC 1.17.4.1). Catalysed by ribonucleoside-diphosphate reductase alpha chain: ABH19_02200.
(2) dADP <=> dATP. ATP + dADP <=> ADP + dATP (R01137, EC 2.7.4.6). Catalysed by nucleoside-diphosphate kinase: ABH19_05905.
(3) New starting compound: GDP => dGDP. dGDP + Thioredoxin disulfide + H2O <=> GDP + Thioredoxin (R02019, EC 1.17.4.1). Catalysed by ribonucleoside-diphosphate reductase alpha chain: ABH19_02200.
(4) dGDP <=> dGTP. ATP + dGDP <=> ADP + dGTP (R01857, EC 2.7.4.6). Catalysed by nucleoside-diphosphate kinase: ABH19_05905.
(5) New starting compound: CDP => dCDP. dCDP + Thioredoxin disulfide + H2O <=> Thioredoxin + CDP (R02024, EC 1.17.4.1). Catalysed by ribonucleoside-diphosphate reductase alpha chain: ABH19_02200.
(6) dCDP => dCTP. ATP + dCDP <=> ADP + dCTP (R02326, EC 2.7.4.6). Catalysed by nucleoside-diphosphate kinase: ABH19_05905.
(7) New starting compound: UDP => dUDP. dUDP + Thioredoxin disulfide + H2O <=> Thioredoxin + UDP (R02018, EC 1.17.4.1). Catalysed by ribonucleoside-diphosphate reductase alpha chain: ABH19_02200.
(8) dUDP => dUTP. ATP + dUDP <=> ADP + dUTP (R02331, EC 2.7.4.6). Catalysed by nucleoside-diphosphate kinase: ABH19_05905.

Further reactions
  IMP => Inosine. IMP + H2O <=> Inosine + Orthophosphate (R01126, EC 3.1.3.5). Catalysed by 5'/3'-nucleotidase: ABH19_06995.
  AMP => Adenosine. AMP + H2O <=> Adenosine + Orthophosphate (R00183, EC 3.1.3.5). Catalysed by 5'/3'-nucleotidase: ABH19_06995.
  GMP => Guanosine. GMP + H2O <=> Guanosine + Orthophosphate (R01227, EC 3.1.3.5). Catalysed by 5'/3'-nucleotidase: ABH19_06995.
  D-Ribose 5-phosphate => 5-Phospho-alpha-D-ribose 1-diphosphate. ATP + D-Ribose 5-phosphate <=> AMP + 5-Phospho-alpha-D-ribose 1-diphosphate (R01049, EC 2.7.6.1). Catalysed by ribose-phosphate pyrophosphokinase: ABH19_04985.
  Hypoxanthine => IMP. IMP + Diphosphate <=> Hypoxanthine + 5-Phospho-alpha-D-ribose 1-diphosphate (R01132, EC 2.4.2.8). Catalysed by hypoxanthine phosphoribosyltransferase: ABH19_10495.
  dAMP <=> dADP. ATP + dAMP <=> ADP + dADP (R01547, EC 2.7.4.3). Catalysed by adenylate kinase: ABH19_05250.
  dAMP <=> Deoxyadenosine. dAMP + H2O <=> Deoxyadenosine + Orthophosphate (R02088, EC 3.1.3.5, 3.1.3.89). Catalysed by 5'/3'-nucleotidase: ABH19_06995; 5'-nucleotidase: ABH19_02325.
  Xanthine => Xanthosine 5'-phosphate. Xanthosine 5'-phosphate + Diphosphate <=> Xanthine + 5-Phospho-alpha-D-ribose 1-diphosphate (R02142, EC 2.4.2.8). Catalysed by hypoxanthine phosphoribosyltransferase: ABH19_10495.
  Xanthosine 5'-phosphate => Xanthosine. Xanthosine 5'-phosphate + H2O <=> Xanthosine + Orthophosphate (R02719, EC 3.1.3.5). Catalysed by 5'/3'-nucleotidase: ABH19_06995.
  ADP => P1,P4-Bis(5'-adenosyl)tetraphosphate. ADP + ATP <=> Orthophosphate + P1,P4-Bis(5'-adenosyl)tetraphosphate (R00126, EC 2.7.7.53). Catalysed by ATP adenylyltransferase: ABH19_10115.
  Guanine => GMP. GMP + Diphosphate <=> Guanine + 5-Phospho-alpha-D-ribose 1-diphosphate (R01229, EC 2.4.2.8). Catalysed by hypoxanthine phosphoribosyltransferase: ABH19_10495.
  dGTP => dGMP. dGTP + H2O <=> dGMP + Diphosphate (R01855, EC 3.6.1.-). Catalysed by XTP/dITP diphosphohydrolase: ABH19_12105.
  dGMP <=> Deoxyguanosine. dGMP + H2O <=> Deoxyguanosine + Orthophosphate (R01968, EC 3.1.3.5, 3.1.3.89). Catalysed by 5'/3'-nucleotidase: ABH19_06995; 5'-nucleotidase: ABH19_02325.
  dGMP <=> dGDP. ATP + dGMP <=> ADP + dGDP (R02090, EC 2.7.4.8). Catalysed by guanylate kinase: ABH19_05545.
  N6-Succino-2-amino-2'-deoxyadenylate => dZMP. N6-Succino-2-amino-2'-deoxyadenylate <=> dZMP + Fumarate (R12851, EC 4.3.2.2). Catalysed by adenylosuccinate lyase: ABH19_06945.
  dZMP => dZDP. dZMP + ATP <=> dZDP + ADP (R12852, EC 2.7.4.8). Catalysed by guanylate kinase: ABH19_05545.
  dZDP => dZTP. dZDP + ATP <=> dZTP + ADP (R12853, EC 2.7.4.6). Catalysed by nucleoside-diphosphate kinase: ABH19_05905.
  GTP => Guanosine 3'-diphosphate 5'-triphosphate. ATP + GTP <=> AMP + Guanosine 3'-diphosphate 5'-triphosphate (R00429, EC 2.7.6.5). Catalysed by GTP diphosphokinase / guanosine-3',5'-bis(diphosphate) 3'-diphosphatase: ABH19_07605.
  Guanosine 3'-diphosphate 5'-triphosphate <=> Guanosine 3',5'-bis(diphosphate). Guanosine 3'-diphosphate 5'-triphosphate + H2O <=> Guanosine 3',5'-bis(diphosphate) + Orthophosphate (R03409, EC 3.6.1.11, 3.6.1.40). Catalysed by exopolyphosphatase / guanosine-5'-triphosphate,3'-diphosphate pyrophosphatase: ABH19_08265, ABH19_12730.
  Guanosine 3',5'-bis(diphosphate) <=> GDP. Guanosine 3',5'-bis(diphosphate) + H2O <=> GDP + Diphosphate (R00336, EC 3.1.7.2). Catalysed by GTP diphosphokinase / guanosine-3',5'-bis(diphosphate) 3'-diphosphatase: ABH19_07605.
  IDP <=> ITP. ATP + IDP <=> ADP + ITP (R00722, EC 2.7.4.6). Catalysed by nucleoside-diphosphate kinase: ABH19_05905.
  ITP => IMP. ITP + H2O <=> IMP + Diphosphate (R00720, EC 3.6.1.66). Catalysed by XTP/dITP diphosphohydrolase: ABH19_12105.
  ADP-ribose => D-Ribose 5-phosphate. ADP-ribose + H2O <=> AMP + D-Ribose 5-phosphate (R01054, EC 3.6.1.13, 3.6.1.-). Catalysed by ADP-ribose diphosphatase: ABH19_10300.
  alpha-D-Ribose 1-phosphate <=> D-Ribose 5-phosphate (R01057, EC 5.4.2.2). Catalysed by phosphoglucomutase: ABH19_06845; phosphomannomutase / phosphoglucomutase: ABH19_08580.
  XTP => Xanthosine 5'-phosphate. XTP + H2O <=> Xanthosine 5'-phosphate + Diphosphate (R02720, EC 3.6.1.66). Catalysed by XTP/dITP diphosphohydrolase: ABH19_12105.
  dIDP <=> dITP. ATP + dIDP <=> ADP + dITP (R03530, EC 2.7.4.6). Catalysed by nucleoside-diphosphate kinase: ABH19_05905.
  dITP => 2'-Deoxyinosine 5'-phosphate. dITP + H2O <=> 2'-Deoxyinosine 5'-phosphate + Diphosphate (R03531, EC 3.6.1.66). Catalysed by XTP/dITP diphosphohydrolase: ABH19_12105.
  2',3'-Cyclic AMP => 3'-AMP. 2',3'-Cyclic AMP + H2O <=> 3'-AMP (R03537, EC 3.1.4.16). Catalysed by 2',3'-cyclic-nucleotide 2'-phosphodiesterase: ABH19_09075.
  3'-AMP => Adenosine. 3'-AMP + H2O <=> Adenosine + Orthophosphate (R01562, EC 3.1.3.6). Catalysed by 5'/3'-nucleotidase: ABH19_06995.
  2',3'-Cyclic GMP => Guanosine 3'-phosphate. 2',3'-Cyclic GMP + H2O <=> Guanosine 3'-phosphate (R05135, EC 3.1.4.16). Catalysed by 2',3'-cyclic-nucleotide 2'-phosphodiesterase: ABH19_09075.
  Guanosine 3'-phosphate => Guanosine. Guanosine 3'-phosphate + H2O <=> Guanosine + Orthophosphate (R02148, EC 3.1.3.6). Catalysed by 5'/3'-nucleotidase: ABH19_06995.
  Sulfate => Adenylyl sulfate. ATP + Sulfate <=> Diphosphate + Adenylyl sulfate (R00529, EC 2.7.7.4). Catalysed by sulfate adenylyltransferase: sat (ABH19_02955).
  Adenylyl sulfate => P1,P4-Bis(5'-adenosyl)tetraphosphate. Adenylyl sulfate + ATP <=> Sulfate + P1,P4-Bis(5'-adenosyl)tetraphosphate (R01618, EC 2.7.7.53). Catalysed by ATP adenylyltransferase: ABH19_10115.

Modules complete in this genome
  De novo purine biosynthesis, PRPP + glutamine => IMP (M00048)
  Adenine ribonucleotide biosynthesis, IMP => ADP,ATP (M00049)
  Guanine ribonucleotide biosynthesis, IMP => GDP,GTP (M00050)
  PRPP biosynthesis, ribose-5P => PRPP (M00005)
